Entner-Doudoroff pathway in Saliniradius amylolyticus HMF8227

Genome GCF_003143555.1 (Gammaproteobacteria); 1 of 1 orthologous groups present.

- Eda, 2-keto-3-deoxy-6-phosphogluconate aldolase (COG0800; EC 4.1.2.14): HMF8227_RS08285 (WP_109339738.1, 218 aa)
